L-lysine biosynthesis via DAP pathway in Paracoccus yeei

Class: Amino-acid biosynthesis. Proteins placed by automatic annotation (unreviewed entries).

Sub-pathway: (S)-tetrahydrodipicolinate from L-aspartate
Step 1 of 4: aspartate kinase (EC 2.7.2.4). Genes: A6J80_15395 (A0A1V0GUN4)
  L-aspartate + ATP = 4-phospho-L-aspartate + ADP [RHEA:23776]
Step 2 of 4: aspartate-semialdehyde dehydrogenase (EC 1.2.1.11). Genes: asd (A6J80_09410, A0A1V0GRY0)
  L-aspartate 4-semialdehyde + phosphate + NADP(+) = 4-phospho-L-aspartate + NADPH + H(+) [RHEA:24284]
Step 3 of 4: 4-hydroxy-tetrahydrodipicolinate synthase (EC 4.3.3.7). Genes: dapA (A6J80_06705, A0A1V0GQY3)
  L-aspartate 4-semialdehyde + pyruvate = (2S,4S)-4-hydroxy-2,3,4,5-tetrahydrodipicolinate + H2O + H(+) [RHEA:34171]
Step 4 of 4: 4-hydroxy-tetrahydrodipicolinate reductase (EC 1.17.1.8). Genes: dapB (A6J80_09510, A0A1V0GRV6)
  (S)-2,3,4,5-tetrahydrodipicolinate + NAD(+) + H2O = (2S,4S)-4-hydroxy-2,3,4,5-tetrahydrodipicolinate + NADH + H(+) [RHEA:35323]
  (S)-2,3,4,5-tetrahydrodipicolinate + NADP(+) + H2O = (2S,4S)-4-hydroxy-2,3,4,5-tetrahydrodipicolinate + NADPH + H(+) [RHEA:35331]

Sub-pathway: LL-2,6-diaminopimelate from (S)-tetrahydrodipicolinate (succinylase route)
Step 1 of 3: 2,3,4,5-tetrahydropyridine-2,6-dicarboxylate N-succinyltransferase (EC 2.3.1.117). Genes: dapD (A6J80_12200, A0A1V0GT44)
  (S)-2,3,4,5-tetrahydrodipicolinate + succinyl-CoA + H2O = (S)-2-succinylamino-6-oxoheptanedioate + CoA [RHEA:17325]
Step 3 of 3: succinyl-diaminopimelate desuccinylase (EC 3.5.1.18). Genes: dapE (A6J80_04760, A0A1V0GPP8)
  N-succinyl-(2S,6S)-2,6-diaminopimelate + H2O = (2S,6S)-2,6-diaminopimelate + succinate [RHEA:22608]

Sub-pathway: DL-2,6-diaminopimelate from LL-2,6-diaminopimelate
Step 1 of 1: diaminopimelate epimerase (EC 5.1.1.7). Genes: dapF (A6J80_08330, A0A1V0GRF9)
  (2S,6S)-2,6-diaminopimelate = meso-2,6-diaminopimelate [RHEA:15393]

Sub-pathway: L-lysine from DL-2,6-diaminopimelate
Step 1 of 1: diaminopimelate decarboxylase (EC 4.1.1.20). Genes: lysA (A6J80_07260, A0A1V0GQX0)
  meso-2,6-diaminopimelate + H(+) = L-lysine + CO2 [RHEA:15101]
